Sec pathway in Cyanobacterium aponinum PCC 10605

Genome GCF_000317675.1 (Cyanobacteriota); 6 of 9 orthologous groups present.

- SecA, Preprotein translocase subunit SecA (COG0653): CYAN10605_RS04120 (WP_015218684.1, 939 aa)
- SecE, Preprotein translocase subunit SecE (COG0690): CYAN10605_RS00990 (WP_051018172.1, 58 aa)
- SecY, Preprotein translocase subunit SecY (COG0201): CYAN10605_RS02580 (WP_015218380.1, 437 aa)
- Srp, Signal recognition particle GTPase Srp/Ffh (COG0541): CYAN10605_RS11545 (WP_015220123.1, 480 aa)
- FtsY, Signal recognition particle GTPase FtsY (COG0552): CYAN10605_RS03890 (WP_015218640.1, 459 aa)
- YidC, Membrane protein insertase Oxa1/YidC/SpoIIIJ (COG0706): CYAN10605_RS05730 (WP_015218991.1, 381 aa)
Not found in this genome: SecB (COG1952), SecG (COG1314), Oxa1 (COG1422)
